Chlorophyll biosynthesis in Zea mays

Class: Porphyrin-containing compound metabolism. Proteins placed by automatic annotation (unreviewed entries).

Member: protochlorophyllide reductase (EC 1.3.1.33). Genes: B4FC27, B4FHM6, B4FKM0, B4FSE2, B6TDR4, B6TEI7, B8A2J8, C0P4Q4, por (Q70L71), pcr1 (A0A1D6DT56), LOC100381341 (A0A804PAS4)
  chlorophyllide a + NADP(+) = protochlorophyllide a + NADPH + H(+) [RHEA:11132]
Member: magnesium chelatase (EC 6.6.1.1). Genes: B4FLT4, B4FUL3, B4FZP0, B6SH71, C0PCX9, LOC732841 (K7TMN0), ChlI (Q4FE78), LOC103625782 (A0A1D6GEW7)
  protoporphyrin IX + Mg(2+) + ATP + H2O = Mg-protoporphyrin IX + ADP + phosphate + 3 H(+) [RHEA:13961]
Member: glutamate-1-semialdehyde 2,1-aminomutase (EC 5.4.3.8). Genes: B6TPE4, B7ZYW4, LOC100193482 (A0A804Q265)
  (S)-4-amino-5-oxopentanoate = 5-aminolevulinate [RHEA:14265]
Member: magnesium-protoporphyrin IX monomethyl ester (oxidative) cyclase (EC 1.14.13.81). Genes: LOC103634652 (K7USR3), LOC103650025 (A0A1D6MQX6)
  Mg-protoporphyrin IX 13-monomethyl ester + 3 NADPH + 3 O2 + 2 H(+) = 3,8-divinyl protochlorophyllide a + 3 NADP(+) + 5 H2O [RHEA:33235]
Member: 3,8-divinyl protochlorophyllide a 8-vinyl-reductase (NADPH) (EC 1.3.1.75). Genes: LOC100281890 (J9SKH3)
  protochlorophyllide a + NADP(+) = 3,8-divinyl protochlorophyllide a + NADPH + H(+) [RHEA:48884]
Other members. Genes: C4JB73, LOC100502421 (K7VFM9), Q71RX2, LOC103630362 (A0A1D6M4E7), LOC100283531 (A0A804LY32), LOC100381341 (A0A804PAL7), LOC100193482 (A0A804Q1T4), LOC541901 (A0A804QGX4), LOC732841 (A0A804RDH7)
